Organism: Solanum tuberosum
Source: MapMan bin assignment (PLAZA 5.0)

Genes assigned to this bin (5):
LOC102584176 LOC102585522 PGSC0003DMG402024163 PGSC0003DMG401024163 LOC102598088

MapMan bin: Solute transport > carrier-mediated transport > MFS superfamily > organic phosphate/glycerol-3-phosphate permease (G3P)
Identifier: 24.2.2.8
Parent bin: Solute transport > carrier-mediated transport > MFS superfamily
